Protein neddylation in Ceraceosorus bombacis

Class: Protein modification. Proteins placed by automatic annotation (unreviewed entries).

Other members. Genes: A0A0P1BIR4
